Metabolic network rhea_MYCMM of Mycobacterium marinum (strain ATCC BAA-535 / M): one group of reactions.

- diphosphate + tetradecanoyl-AMP <=> ATP + H(+) + tetradecanoate [generic compartment 1]. Genes: MMAR_5365
- diphosphate + dodecanoyl-AMP <=> ATP + H(+) + dodecanoate [generic compartment 1]. Genes: MMAR_5365
- diphosphate + NADP(+) + AMP + an aldehyde <=> ATP + NADPH + a carboxylate [generic compartment 1]. Genes: MMAR_2117
- diphosphate + a long-chain fatty acyl-AMP <=> ATP + a long-chain fatty acid [generic compartment 1]. Genes: MMAR_1765
- holo-[mycocerosate synthase] + a long-chain fatty acyl-AMP <=> a long-chain fatty acyl-[mycocerosate synthase] + AMP [generic compartment 1]. Genes: MMAR_1765
- CDP + alpha,alpha-trehalose 6-phosphate + H(+) <=> D-glucose 6-phosphate + CDP-alpha-D-glucose [generic compartment 1]. Genes: MMAR_4978
- D-glucose 6-phosphate + TDP-alpha-D-glucose <=> alpha,alpha-trehalose 6-phosphate + H(+) + 5-methyl-UDP [generic compartment 1]. Genes: MMAR_4978
- CMP + a 1,2-diacyl-sn-glycero-3-phospho-(1D-myo-inositol-3-phosphate) <=> a CDP-1,2-diacyl-sn-glycerol + 1D-myo-inositol 3-phosphate [generic compartment 1]. Genes: MMAR_2090
- CMP + 1,2-di-(9Z-octadecenoyl)-sn-glycero-3-phospho-(1D-myo-inositol-3-phosphate) + H(+) <=> 1D-myo-inositol 3-phosphate + 1,2-di-(9Z-octadecenoyl)-sn-glycero-3-cytidine-5'-diphosphate [generic compartment 1]. Genes: MMAR_2090
- peroxynitrite <=> nitrate [generic compartment 1]. Genes: MMAR_4871 or MMAR_1995
- holo-[ACP] + ATP + a (2E)-enoyl fatty acid <=> a (2E)-enoyl-[ACP] + diphosphate + AMP [generic compartment 1]. Genes: MMAR_0258
- diphosphate + a (2E)-2-fatty-enoyl-AMP <=> ATP + a (2E)-enoyl fatty acid [generic compartment 1]. Genes: MMAR_0258
- holo-[ACP] + a (2E)-2-fatty-enoyl-AMP <=> a (2E)-enoyl-[ACP] + AMP [generic compartment 1]. Genes: MMAR_0258
- holo-[ACP] + ATP + a (3R)-3-isocyanyl-fatty acid <=> diphosphate + AMP + a (3R)-3-isocyanyl-fatty acyl-[ACP] [generic compartment 1]. Genes: MMAR_0258
- diphosphate + a (3R)-3-isocyanyl-fatty acyl-AMP <=> ATP + a (3R)-3-isocyanyl-fatty acid [generic compartment 1]. Genes: MMAR_0258
- holo-[ACP] + a (3R)-3-isocyanyl-fatty acyl-AMP <=> AMP + a (3R)-3-isocyanyl-fatty acyl-[ACP] [generic compartment 1]. Genes: MMAR_0258
- (2E)-decenoyl-[ACP] + diphosphate + AMP <=> holo-[ACP] + ATP + (2E)-decenoate [generic compartment 1]. Genes: MMAR_0258
- (2E)-decenoyl-[ACP] + glycine + H2O <=> holo-[ACP] + (3R)-3-[(carboxylmethyl)amino]decanoate [generic compartment 1]. Genes: MMAR_0259
- 2 holo-[ACP] + diphosphate + 2 NADP(+) + AMP + an isonitrile lipopeptide <=> L-lysine + ATP + 2 NADPH + 2 a (3R)-3-isocyanyl-fatty acyl-[ACP] [generic compartment 1]. Genes: MMAR_0256
- [protein]-peptidylproline (omega=0) <=> [protein]-peptidylproline (omega=180) [generic compartment 1]. Genes: MMAR_3809

Group: reactions without an EC number
